MapMan bin: Protein homeostasis > protein quality control > smallHsp holdase chaperone activities > class-C-I protein
Species: Daucus carota
Database: MapMan bin assignment (PLAZA 5.0)
Identifier: 19.1.8.1
Parent bin: Protein homeostasis > protein quality control > smallHsp holdase chaperone activities

Genes assigned to this bin (9):
DCAR_011760, DCAR_011761, DCAR_011765, DCAR_011766, DCAR_011768, DCAR_021992, DCAR_024844, DCAR_024846, DCAR_027777
